Polypeptide chain elongation in Georgenia muralis

Class: Protein biosynthesis. Proteins placed by automatic annotation (unreviewed entries).

Other members. Genes: efp (EDD32_2999, A0A3N4ZSL5)
